NAD(+) biosynthesis in Boudabousia tangfeifanii

Class: Cofactor biosynthesis. Proteins placed by automatic annotation (unreviewed entries).

Sub-pathway: nicotinate D-ribonucleotide from nicotinate
Step 1 of 1: nicotinate phosphoribosyltransferase (EC 6.3.4.21). Genes: BK816_02735 (A0A1D9MJJ4)
  5-phospho-alpha-D-ribose 1-diphosphate + nicotinate + ATP + H2O = nicotinate beta-D-ribonucleotide + ADP + phosphate + diphosphate [RHEA:36163]

Sub-pathway: deamido-NAD(+) from nicotinate D-ribonucleotide
Step 1 of 1: nicotinate-nucleotide adenylyltransferase (EC 2.7.7.18). Genes: nadD (BK816_04985, A0A1D9MME3)
  nicotinate beta-D-ribonucleotide + ATP + H(+) = deamido-NAD(+) + diphosphate [RHEA:22860]

Sub-pathway: NAD(+) from deamido-NAD(+) (L-Gln route)
Step 1 of 1: NAD(+) synthase (glutamine-hydrolyzing) (EC 6.3.5.1). Genes: nadE (BK816_06510, A0A1D9ML16)
  deamido-NAD(+) + L-glutamine + ATP + H2O = L-glutamate + AMP + diphosphate + NAD(+) + H(+) [RHEA:24384]
